Organism: Miscanthus sinensis
Source: MsinensisCyc enzyme list, placed on PMN pathways by enzyme name (computationally predicted pathway/genome database)

Reaction steps:
1. feruloyl-CoA + 16-hydroxypalmitate => coenzyme A + 16-feruloyloxypalmitate (EC 2.3.1.188)
   enzyme: omega-hydroxypalmitate O-feruloyl transferase, encoded by Misin05G324500, Misin05G408600, Misin06G325400, Misin01G243200, Misin10G087900, Misin06G375400, Misin09G129200

Genes (7): Misin05G324500, Misin05G408600, Misin06G325400, Misin01G243200, Misin10G087900, Misin06G375400, Misin09G129200

This is the pathway esterified suberin biosynthesis

Identifier: PWY-7120
Pathway class: Metabolic Clusters; Plant Cell Structures
Linked pathways: 16-hydroxypalmitate -> suberin monomers biosynthesis
Evidence in the reference record: experimental
References: PMID 19759341, 19846769, 17259262

Summary (from the reference record of this pathway):
Suberin is a polymeric plant cell wall constituent mainly found in the epidermal tissues of underground plant parts. Suberin consists of two domains, a polyaromatic and a polyaliphatic domain. The polyaromatics are predominately located within the primary cell wall, and the polyaliphatics are located between the primary cell wall and the plasmalemma. The two domains are supposed to be cross-linked. Esterification of the different aliphatic monomers to the aromatic components and glycerol may be an important means of achieving the cross-linking that is required to form a protective hydrophobic polymeric matrix [PMID 19846769].
